One subsystem of AGORA2 Butyrivibrio crossotus DSM 2876, a genome-scale metabolic model of Butyrivibrio crossotus DSM 2876, version 2.01: 6 reactions and 6 genes.

- ATP + Pyridoxamine → ADP + H+ + Pyridoxamine 5-phosphate in the cytosol. Pyridoxamine Kinase (EC 2.7.1.35), encoded by 511680.4.peg.1693.
- ATP + Pyridoxal → ADP + H+ + Pyridoxal 5-phosphate in the cytosol. Pyridoxal Kinase (EC 2.7.1.35), encoded by 511680.4.1693_11.peg.
- Glyceraldehyde 3-phosphate + L-glutamine + D-ribulose 5-phosphate(2-) ⇌ L-glutamate + 3 H2O + H+ + phosphate + Pyridoxal 5-phosphate in the cytosol. Pyridoxal 5-phosphate synthase (EC 4.3.3.6), encoded by 511680.4.1204_14.peg or 511680.4.1205_13.peg.
- L-glutamate + 2-Oxo-3-hydroxy-4-phosphobutanoate ⇌ 2-Oxoglutarate + O-Phospho-4-hydroxy-L-threonine in the cytosol. O-Phospho-4-hydroxy-L-threonine:2-oxoglutarate aminotransferase (EC 2.6.1.52), encoded by 511680.4.1691.peg.
- H2O + O-Phospho-4-hydroxy-L-threonine → 4-Hydroxy-L-threonine + phosphate in the cytosol. 4-Hydroxy-L-threonine synthase (EC 4.2.3.1), encoded by 511680.4.peg.361.
- ATP + Pyridoxine → ADP + H+ + Pyridoxine 5-phosphate in the cytosol. Pyridoxine Kinase (EC 2.7.1.35), encoded by 511680.4.peg.1693.

Subsystem: Vitamin B6 metabolism